Organism: Flavobacterium fryxellicola. Proteins placed by automatic annotation (unreviewed entries).

Member: tRNA (guanine(46)-N(7))-methyltransferase (EC 2.1.1.33). Genes: trmB (FBFR_08205, A0A167XSR6)
  guanosine(46) in tRNA + S-adenosyl-L-methionine = N(7)-methylguanosine(46) in tRNA + S-adenosyl-L-homocysteine [RHEA:42708]

Pathway: N(7)-methylguanine-tRNA biosynthesis (trna modification) in Flavobacterium fryxellicola.
